Pathway: Arginine and proline metabolism - Felis catus (domestic cat)
KEGG pathway fca00330
Organism: Felis catus (domestic cat) (Eukaryotes > Animals > Mammals > Carnivora)
The steps and any description are KEGG's general ones. This genome's genes are matched to them by orthology.
Class: Metabolism > Amino acid metabolism

Proline metabolism (module M00972, complete in this genome):
(1) L-Ornithine <=> L-Glutamate 5-semialdehyde. L-Ornithine + 2-Oxoglutarate <=> L-Glutamate 5-semialdehyde + L-Glutamate (R00667, EC 2.6.1.13). Catalysed by ornithine--oxo-acid transaminase: OAT (101098404).
(2) L-Glutamate 5-semialdehyde <=> (S)-1-Pyrroline-5-carboxylate. L-Glutamate 5-semialdehyde <=> (S)-1-Pyrroline-5-carboxylate + H2O (R03314). Non-enzymatic.
(3) (S)-1-Pyrroline-5-carboxylate <=> L-Proline. L-Proline + NAD+ <=> (S)-1-Pyrroline-5-carboxylate + NADH + H+ (R01248, EC 1.5.1.2). Catalysed by pyrroline-5-carboxylate reductase: PYCR3 (101090490), PYCR1 (101090664), PYCR2 (101086280). Alternatively: L-Proline + NADP+ <=> (S)-1-Pyrroline-5-carboxylate + NADPH + H+ (R01251, EC 1.5.1.2). Catalysed by pyrroline-5-carboxylate reductase: PYCR3, PYCR1, PYCR2.
(4) L-Proline => (S)-1-Pyrroline-5-carboxylate. L-Proline + Quinone <=> (S)-1-Pyrroline-5-carboxylate + Hydroquinone (R01253, EC 1.5.5.2). Catalysed by proline dehydrogenase: 101100421.

Creatine pathway (module M00047, complete in this genome):
(1) L-Arginine <=> Guanidinoacetate. L-Arginine + Glycine <=> L-Ornithine + Guanidinoacetate (R00565, EC 2.1.4.1). Catalysed by glycine amidinotransferase: GATM (414734).
(2) Guanidinoacetate => Creatine. S-Adenosyl-L-methionine + Guanidinoacetate <=> S-Adenosyl-L-homocysteine + Creatine (R01883, EC 2.1.1.2). Catalysed by guanidinoacetate N-methyltransferase: GAMT (101096703).
(3) Creatine => Phosphocreatine. ATP + Creatine <=> ADP + Phosphocreatine (R01881, EC 2.7.3.2). Catalysed by creatine kinase: CKMT1B (101097983), CKB (101098237), CKMT2 (101088213), CKM (101095936).
(4) Phosphocreatine => Creatinine. Phosphocreatine <=> Creatinine + Orthophosphate (R07420). Non-enzymatic.

Proline biosynthesis, glutamate => proline (module M00015, complete in this genome):
(1) L-Glutamate => L-Glutamyl 5-phosphate. ATP + L-Glutamate <=> ADP + L-Glutamyl 5-phosphate (R00239, EC 2.7.2.11). Catalysed by delta-1-pyrroline-5-carboxylate synthetase: ALDH18A1 (101090803).
(2) L-Glutamyl 5-phosphate => L-Glutamate 5-semialdehyde. L-Glutamate 5-semialdehyde + Orthophosphate + NADP+ <=> L-Glutamyl 5-phosphate + NADPH + H+ (R03313, EC 1.2.1.41). Catalysed by delta-1-pyrroline-5-carboxylate synthetase: ALDH18A1.
(3) L-Glutamate 5-semialdehyde <=> (S)-1-Pyrroline-5-carboxylate. L-Glutamate 5-semialdehyde <=> (S)-1-Pyrroline-5-carboxylate + H2O (R03314). Non-enzymatic.
(4) (S)-1-Pyrroline-5-carboxylate <=> L-Proline. Reaction R01251 (PYCR3, PYCR1, PYCR2), as in step 3 of module M00972.

Polyamine biosynthesis, arginine => ornithine => putrescine (module M00134, complete in this genome):
(1) L-Arginine => L-Ornithine. L-Arginine + H2O <=> L-Ornithine + Urea (R00551, EC 3.5.3.1). Catalysed by arginase: ARG1 (101089865), ARG2 (101092944).
(2) L-Ornithine => Putrescine. L-Ornithine <=> Putrescine + CO2 (R00670, EC 4.1.1.17). Catalysed by ornithine decarboxylase: 101101148, ODC1 (101087473).

GABA biosynthesis, eukaryotes, putrescine => GABA (module M00135, complete in this genome):
(1) Putrescine => N-Acetylputrescine. Reaction R01156. No gene is listed for this step.
(2) N-Acetylputrescine => N4-Acetylaminobutanal. N-Acetylputrescine + H2O + Oxygen <=> N4-Acetylaminobutanal + Ammonia + Hydrogen peroxide (R04025, EC 1.4.3.4). Catalysed by monoamine oxidase: MAOA (101091848), MAOB (101092086).
(3) N4-Acetylaminobutanal => 4-Acetamidobutanoate. N4-Acetylaminobutanal + NAD+ + H2O <=> 4-Acetamidobutanoate + NADH + H+ (R05050, EC 1.2.1.3). Catalysed by aldehyde dehydrogenase (NAD+): ALDH1B1 (101081838), ALDH2 (101082267), ALDH3A2 (101096617), ALDH16A1 (101082028); aldehyde dehydrogenase family 9 member A1: ALDH9A1 (101080506); aldehyde dehydrogenase family 7 member A1: ALDH7A1 (101086623).
(4) 4-Acetamidobutanoate => 4-Aminobutanoate. Reaction R01987. No gene is listed for this step.

Polyamine biosynthesis, arginine => agmatine => putrescine => spermidine (module M00133, partly present):
(1) L-Arginine => Agmatine. L-Arginine <=> Agmatine + CO2 (R00566, EC 4.1.1.19). Catalysed by arginine decarboxylase: AZIN2 (101081650).
(2) Agmatine => Putrescine. Agmatine + H2O <=> Putrescine + Urea (R01157, EC 3.5.3.11). Catalysed by agmatinase: AGMAT (101083692).
(3) New starting compound: S-Adenosyl-L-methionine => S-Adenosylmethioninamine. S-Adenosyl-L-methionine + H+ <=> S-Adenosylmethioninamine + CO2 (R00178, EC 4.1.1.50). Catalysed by S-adenosylmethionine decarboxylase: AMD1 (101084109).
(4) S-Adenosylmethioninamine + Putrescine => Spermidine. S-Adenosylmethioninamine + Putrescine <=> 5'-Methylthioadenosine + Spermidine (R01920, EC 2.5.1.16). Catalysed by spermidine synthase: SRM (101097498).

Further reactions:
* L-Glutamate 5-semialdehyde => L-Glutamate. L-Glutamate 5-semialdehyde + NADP+ + H2O <=> L-Glutamate + NADPH + H+ (R13148, EC 1.2.1.88). Catalysed by 1-pyrroline-5-carboxylate dehydrogenase: ALDH4A1 (101089025).
* L-Arginine => N(omega)-Hydroxyarginine. L-Arginine + Oxygen + NADPH + H+ <=> N(omega)-Hydroxyarginine + NADP+ + H2O (R00558, EC 1.14.13.39). Catalysed by nitric-oxide synthase, brain: NOS1 (101100342); nitric-oxide synthase, inducible: NOS2 (101087020); nitric-oxide synthase, endothelial: NOS3 (101096463).
* N(omega)-Hydroxyarginine => Nitric oxide. NADPH + 2 N(omega)-Hydroxyarginine + 2 Oxygen + H+ <=> NADP+ + 2 Nitric oxide + 2 L-Citrulline + 2 H2O (R00111, EC 1.14.13.39). Catalysed by nitric-oxide synthase, brain: NOS1; nitric-oxide synthase, inducible: NOS2; nitric-oxide synthase, endothelial: NOS3.
* 4-Guanidinobutanoate <=> 4-Aminobutanoate. 4-Guanidinobutanoate + H2O <=> 4-Aminobutanoate + Urea (R01990, EC 3.5.3.7). Catalysed by taurocyamine/4-guanidinobutanoate/3-guanidinopropanoate hydrolase: AGMAT.
* 4-Aminobutanoate => 4-Guanidinobutanoate. L-Arginine + 4-Aminobutanoate <=> L-Ornithine + 4-Guanidinobutanoate (R01989, EC 2.1.4.1). Catalysed by glycine amidinotransferase: GATM.
* 4-Aminobutanoate <=> Homocarnosine. ATP + L-Histidine + 4-Aminobutanoate <=> ADP + Orthophosphate + Homocarnosine (R01991, EC 6.3.2.11). Catalysed by carnosine synthase: CARNS1 (101080661).
* 4-Aminobutanoate => Homocarnosine. Homocarnosine + H2O <=> 4-Aminobutanoate + L-Histidine (R01992, EC 3.4.13.18, 3.4.13.20). Catalysed by beta-Ala-His dipeptidase: CNDP1 (101099503); cytosolic nonspecific dipeptidase: CNDP2 (101095774).
* Putrescine => 4-Aminobutyraldehyde. Putrescine + Oxygen + H2O <=> 4-Aminobutyraldehyde + Ammonia + Hydrogen peroxide (R01151, EC 1.4.3.22). Catalysed by diamine oxidase: AOC1 (101096221).
* 4-Aminobutyraldehyde => 4-Aminobutanoate. 4-Aminobutyraldehyde + NADP+ + H2O <=> 4-Aminobutanoate + NADPH + H+ (R01986, EC 1.2.1.3). Catalysed by aldehyde dehydrogenase (NAD+): ALDH1B1, ALDH2, ALDH3A2, ALDH16A1; aldehyde dehydrogenase family 9 member A1: ALDH9A1; aldehyde dehydrogenase family 7 member A1: ALDH7A1.
* 4-Aminobutyraldehyde => 4-Aminobutanoate. 4-Aminobutyraldehyde + NAD+ + H2O <=> 4-Aminobutanoate + NADH + H+ (R02549, EC 1.2.1.3). Catalysed by aldehyde dehydrogenase (NAD+): ALDH1B1, ALDH2, ALDH3A2, ALDH16A1; aldehyde dehydrogenase family 9 member A1: ALDH9A1; aldehyde dehydrogenase family 7 member A1: ALDH7A1.
* Putrescine => N-Acetylputrescine. Acetyl-CoA + Putrescine <=> CoA + N-Acetylputrescine (R01154, EC 2.3.1.57). Catalysed by diamine N-acetyltransferase: SAT1 (101093752), SAT2 (101099254).
* S-Adenosylmethioninamine + Spermidine => Spermine. S-Adenosylmethioninamine + Spermidine <=> 5'-Methylthioadenosine + Spermine (R02869, EC 2.5.1.22). Catalysed by spermine synthase: SMS (101090842).
* Spermine => Spermidine. Spermine + Oxygen + H2O <=> Spermidine + 3-Aminopropanal + Hydrogen peroxide (R09076, EC 1.5.3.16). Catalysed by spermine oxidase: SMOX (101084867).
* L-Glutamate 5-semialdehyde => L-Glutamate. L-Glutamate 5-semialdehyde + NAD+ + H2O <=> L-Glutamate + NADH + H+ (R00245, EC 1.2.1.88). Catalysed by 1-pyrroline-5-carboxylate dehydrogenase: ALDH4A1.
* (S)-1-Pyrroline-5-carboxylate => L-Glutamate. (S)-1-Pyrroline-5-carboxylate + NAD+ + 2 H2O <=> L-Glutamate + NADH + H+ (R00707, EC 1.2.1.88). Catalysed by 1-pyrroline-5-carboxylate dehydrogenase: ALDH4A1.
* L-Proline => Hydroxyproline. L-Proline + 2-Oxoglutarate + Oxygen <=> Hydroxyproline + Succinate + CO2 (R01252, EC 1.14.11.2). Catalysed by prolyl 4-hydroxylase: P4HA2 (101094394), P4HA3 (101081160), P4HA1 (101096846).
* Hydroxyproline => L-1-Pyrroline-3-hydroxy-5-carboxylate. Hydroxyproline + Quinone <=> L-1-Pyrroline-3-hydroxy-5-carboxylate + Hydroquinone (R03295, EC 1.5.5.3). Catalysed by hydroxyproline dehydrogenase: PRODH2 (101087368).
* L-1-Pyrroline-3-hydroxy-5-carboxylate => Hydroxyproline. Hydroxyproline + NAD+ <=> L-1-Pyrroline-3-hydroxy-5-carboxylate + NADH + H+ (R03291, EC 1.5.1.2). Catalysed by pyrroline-5-carboxylate reductase: PYCR3, PYCR1, PYCR2.
* L-1-Pyrroline-3-hydroxy-5-carboxylate => Hydroxyproline. Hydroxyproline + NADP+ <=> L-1-Pyrroline-3-hydroxy-5-carboxylate + NADPH + H+ (R03293, EC 1.5.1.2). Catalysed by pyrroline-5-carboxylate reductase: PYCR3, PYCR1, PYCR2.
* L-4-Hydroxyglutamate semialdehyde => L-erythro-4-Hydroxyglutamate. L-erythro-4-Hydroxyglutamate + NADH + H+ <=> L-4-Hydroxyglutamate semialdehyde + NAD+ + H2O (R05051, EC 1.2.1.88). Catalysed by 1-pyrroline-5-carboxylate dehydrogenase: ALDH4A1.
* L-erythro-4-Hydroxyglutamate => (4R)-4-Hydroxy-2-oxoglutarate. L-erythro-4-Hydroxyglutamate + 2-Oxoglutarate <=> (4R)-4-Hydroxy-2-oxoglutarate + L-Glutamate (R05052, EC 2.6.1.1). Catalysed by aspartate aminotransferase, cytoplasmic: GOT1 (101085155), GOT1L1 (101099457); aspartate aminotransferase, mitochondrial: GOT2 (101090160).
* (4R)-4-Hydroxy-2-oxoglutarate => Glyoxylate + Pyruvate. (4R)-4-Hydroxy-2-oxoglutarate <=> Pyruvate + Glyoxylate (R00471, EC 4.1.3.16). Catalysed by 4-hydroxy-2-oxoglutarate aldolase: HOGA1 (101101417).
* L-1-Pyrroline-3-hydroxy-5-carboxylate => L-erythro-4-Hydroxyglutamate. L-1-Pyrroline-3-hydroxy-5-carboxylate + NAD+ + 2 H2O <=> L-erythro-4-Hydroxyglutamate + NADH + H+ (R04444, EC 1.2.1.88). Catalysed by 1-pyrroline-5-carboxylate dehydrogenase: ALDH4A1.
* L-1-Pyrroline-3-hydroxy-5-carboxylate => L-erythro-4-Hydroxyglutamate. L-1-Pyrroline-3-hydroxy-5-carboxylate + NADP+ + 2 H2O <=> L-erythro-4-Hydroxyglutamate + NADPH + H+ (R04445, EC 1.2.1.88). Catalysed by 1-pyrroline-5-carboxylate dehydrogenase: ALDH4A1.
* D-Proline => 1-Pyrroline-2-carboxylate. D-Proline + Oxygen <=> 1-Pyrroline-2-carboxylate + Hydrogen peroxide (R02894, EC 1.4.3.3). Catalysed by D-amino-acid oxidase: DAO (101087429).
* Peptide => L-Proline. Peptide + H2O <=> L-Proline + Peptide (R00135, EC 3.4.11.5). Catalysed by cytosol aminopeptidase: LAP3 (101086559).
* trans-3-Hydroxy-L-proline => 1-Pyrroline-2-carboxylate. trans-3-Hydroxy-L-proline <=> 1-Pyrroline-2-carboxylate + H2O (R04374, EC 4.2.1.77). Catalysed by trans-L-3-hydroxyproline dehydratase: L3HYPDH (101098960).

Compounds on the reference map, across all species:
Peptide; S-Adenosyl-L-methionine; Pyruvate; L-Glutamate; Glyoxylate; L-Arginine; L-Ornithine; Urea; Putrescine; L-Proline; Agmatine; Sarcosine; p-Coumaroyl-CoA; Creatine; Spermidine; 4-Aminobutanoate; Feruloyl-CoA; 5-Aminopentanoate; N-Carbamoylputrescine; L-Aspartate 4-semialdehyde; Nitric oxide; 4-Aminobutyraldehyde; Guanidinoacetate; Spermine; D-Proline; Creatinine; Homocarnosine; 1,3-Diaminopropane; 4-Guanidinobutanoate; N-Carbamoylsarcosine; 5-Amino-2-oxopentanoic acid; S-Adenosylmethioninamine; Hydroxyproline; L-Glutamate 5-semialdehyde; N-Acetyl-L-glutamate 5-semialdehyde; Nopaline; Phosphocreatine; N-Methylhydantoin; 4-Guanidinobutanal; N-Acetylputrescine; 4-Acetamidobutanoate; 4-Guanidinobutanamide; Phosphoguanidinoacetate; L-Glutamyl 5-phosphate; N2-Succinyl-L-arginine; Norspermidine; N2-Succinyl-L-ornithine; 1-Pyrroline-2-carboxylate; 5-Guanidino-2-oxopentanoate; (S)-1-Pyrroline-5-carboxylate; Octopine; L-1-Pyrroline-3-hydroxy-5-carboxylate; trans-3-Hydroxy-L-proline; N-Succinyl-L-glutamate; N-Succinyl-L-glutamate 5-semialdehyde; N(omega)-Hydroxyarginine; N4-Acetylaminobutanal; L-4-Hydroxyglutamate semialdehyde; L-Arginine phosphate; (4R)-4-Hydroxy-2-oxoglutarate; L-erythro-4-Hydroxyglutamate; Feruloylputrescine; gamma-L-Glutamylputrescine; gamma-Glutamyl-gamma-aminobutyraldehyde; 4-(L-gamma-Glutamylamino)butanoate; Carboxyspermidine; Carboxynorspermidine; p-Coumaroylputrescine; cis-3-Hydroxy-L-proline; N1-(3-Aminopropyl)agmatine; N1-[(S)-3-amino-3-carboxypropyl]agmatine

Modules complete in this genome:
* Polyamine biosynthesis, arginine => ornithine => putrescine (M00134)
* GABA biosynthesis, eukaryotes, putrescine => GABA (M00135)
* Creatine pathway (M00047)
* Proline biosynthesis, glutamate => proline (M00015)
* Proline degradation, proline => glutamate (M00970)
* Proline metabolism (M00972)

Related pathways:
* Citrate cycle (TCA cycle); Arginine biosynthesis; Alanine, aspartate and glutamate metabolism; Glycine, serine and threonine metabolism; Cysteine and methionine metabolism; Lysine degradation; beta-Alanine metabolism; D-Amino acid metabolism; Glutathione metabolism; Glyoxylate and dicarboxylate metabolism; Butanoate metabolism; Pantothenate and CoA biosynthesis

References:
* Haake P and Allen GW. Studies on phosphorylation by phosphoroguanidinates. The mechanism of action of creatine: ATP transphosphorylase (creatine kinase). Proc Natl Acad Sci U S A 68:2691-3 (1971) PMID:5288244
* Kurihara S et al. Gamma-glutamyl-gamma-aminobutyrate hydrolase in the putrescine utilization pathway of Escherichia coli K-12. FEMS Microbiol Lett 256:318-23 (2006) doi:10.1111/j.1574-6968.2006.00137.x
* Kurihara S et al. A novel putrescine utilization pathway involves gamma-glutamylated intermediates of Escherichia coli K-12. J Biol Chem 280:4602-8 (2005) doi:10.1074/jbc.M411114200
